MapMan bin: Cell cycle organisation > germline development > embryogenesis > regulatory factor (GEX3)
Species: Actinidia chinensis
Database: MapMan bin assignment (PLAZA 5.0)
Identifier: 13.7.4.2
Parent bin: Cell cycle organisation > germline development > embryogenesis

Genes assigned to this bin (2):
- Actinidia36305
- Actinidia18118
